Organism: Trifolium pratense
Source: MapMan bin assignment (PLAZA 5.0)

Genes assigned to this bin (1):
- TPR.G17011

MapMan bin: Protein homeostasis > proteolysis > metallopeptidase activities > carboxypeptidase activities > M14-class carboxypeptidase (SOL)
Identifier: 19.4.5.7.2
Parent bin: Protein homeostasis > proteolysis > metallopeptidase activities > carboxypeptidase activities
